Pathway: Protein processing in endoplasmic reticulum - Dolichospermum flos-aquae
KEGG pathway dfs04141
Organism: Dolichospermum flos-aquae (Prokaryotes > Bacteria > Cyanobacteriota > Dolichospermum)
Genes are placed on KEGG's reference pathway by orthology. The organism may not use every step.
Class: Genetic Information Processing > Folding, sorting and degradation

Genes
  htpG (HGD76_14000): molecular chaperone HtpG [K04079]
  HGD76_22080: Hsp20/alpha crystallin family protein [K13993]
